Fluorobenzoate degradation - Octadecabacter antarcticus
KEGG pathway oat00364
Organism: Octadecabacter antarcticus (Prokaryotes > Bacteria > Alphaproteobacteria > Octadecabacter)
Genes are placed on KEGG's reference pathway by orthology. The organism may not use every step.
Class: Metabolism > Xenobiotics biodegradation and metabolism

Reactions
  2-Bromomaleylacetate => 2-Maleylacetate. 2-Bromomaleylacetate + NADH + H+ <=> 2-Maleylacetate + NAD+ + Bromide (R07781, EC 1.3.1.32). Catalysed by maleylacetate reductase: OAN307_c31210.
  Bromoxynil => 3,5-Dibromo-4-hydroxybenzamide. Bromoxynil + H2O <=> 3,5-Dibromo-4-hydroxybenzamide (R07780, EC 4.2.1.84). Catalysed by nitrile hydratase subunit alpha: OAN307_c21750; nitrile hydratase subunit beta: OAN307_c21770, OAN307_c21760.
